PASK: predicted functional interactions
Reactome functional interaction network. Organism: Homo sapiens.

PASK has a predicted functional interaction (classifier score) with MAP3K3 (0.88), NLK (0.92), PAK6 (0.91), PRKAA1 (0.92).